Organism: Nocardia aurantia. Proteins placed by automatic annotation (unreviewed entries).

Sub-pathway: CDP-diacylglycerol from sn-glycerol 3-phosphate
Step 3 of 3: phosphatidate cytidylyltransferase (EC 2.7.7.41). Genes: cdsA (NRB56_36180, A0A7K0DQI8)
  a 1,2-diacyl-sn-glycero-3-phosphate + CTP + H(+) = a CDP-1,2-diacyl-sn-glycerol + diphosphate [RHEA:16229]

Pathway: CDP-diacylglycerol biosynthesis (phospholipid metabolism) in Nocardia aurantia.
